SLAMF8
Organism: Homo sapiens
Evidence: text mining, prediction, high-throughput screens or automatic expansion of pathway diagrams; not curated as such by hand
Identifier: Q9P0V8
Protein name: SLAM family member 8

Text-mined or predicted regulation:
Transcription factors without a cited paper, each regulates transcription of SLAMF8: CTCF, ETS1, HNF4A, TFAP2C [PAZAR, DoRothEA confidence D]

Intercellular roles and location: cell surface, intracellular, plasma membrane transmembrane, receptor, transmembrane, transmembrane predicted